A KEGG organism pathway
Organism: Castanea sativa (European chestnut) (Eukaryotes > Plants > Eudicots > Beech family)
Derived from the reference map by orthology, which does not show that the pathway is active here.
Only part of this genome's gene assignments is listed here.

## Reaction sequence 1 (genes listed for only part of it)
(1) Acetyl-[acyl-carrier protein] + Malonyl-[acyl-carrier protein] => Acetoacetyl-[acp]. Reaction R04355.
(2) Acetoacetyl-[acp] <=> (3R)-3-Hydroxybutanoyl-[acyl-carrier protein]. (3R)-3-Hydroxybutanoyl-[acyl-carrier protein] + NADP+ <=> Acetoacetyl-[acp] + NADPH + H+ (R04533, EC 1.1.1.100). Catalysed by 3-oxoacyl-[acyl-carrier protein] reductase: 142609627, 142628061.
(3) (3R)-3-Hydroxybutanoyl-[acyl-carrier protein] <=> But-2-enoyl-[acyl-carrier protein]. Reaction R04428.
(4) But-2-enoyl-[acyl-carrier protein] <=> Butyryl-[acp]. Butyryl-[acp] + NAD+ <=> But-2-enoyl-[acyl-carrier protein] + NADH + H+ (R04429, EC 1.3.1.9). Catalysed by enoyl-[acyl-carrier protein] reductase I: 142607402. Alternatively: Butyryl-[acp] + NADP+ <=> But-2-enoyl-[acyl-carrier protein] + NADPH + H+ (R04430, EC 1.3.1.10, 1.3.1.-). Catalysed by enoyl-[acyl-carrier protein] reductase I: 142607402; mitochondrial enoyl-[acyl-carrier protein] reductase / trans-2-enoyl-CoA reductase: 142606791.
(5) Butyryl-[acp] + Malonyl-[acyl-carrier protein] => 3-Oxohexanoyl-[acp]. Reaction R04952.
(6) 3-Oxohexanoyl-[acp] <=> (3R)-3-Hydroxyhexanoyl-[acyl-carrier protein]. (3R)-3-Hydroxyhexanoyl-[acyl-carrier protein] + NADP+ <=> 3-Oxohexanoyl-[acp] + NADPH + H+ (R04953, EC 1.1.1.100). Catalysed by 3-oxoacyl-[acyl-carrier protein] reductase: 142609627, 142628061.
(7) (3R)-3-Hydroxyhexanoyl-[acyl-carrier protein] <=> trans-Hex-2-enoyl-[acp]. Reaction R04954.
(8) trans-Hex-2-enoyl-[acp] <=> Hexanoyl-[acp]. Hexanoyl-[acp] + NAD+ <=> trans-Hex-2-enoyl-[acp] + NADH + H+ (R04955, EC 1.3.1.9). Catalysed by enoyl-[acyl-carrier protein] reductase I: 142607402. Alternatively: Hexanoyl-[acp] + NADP+ <=> trans-Hex-2-enoyl-[acp] + NADPH + H+ (R04956, EC 1.3.1.10, 1.3.1.-). Catalysed by enoyl-[acyl-carrier protein] reductase I: 142607402; mitochondrial enoyl-[acyl-carrier protein] reductase / trans-2-enoyl-CoA reductase: 142606791.
(9) Hexanoyl-[acp] + Malonyl-[acyl-carrier protein] => 3-Oxooctanoyl-[acp]. Reaction R04957.
(10) 3-Oxooctanoyl-[acp] <=> (3R)-3-Hydroxyoctanoyl-[acyl-carrier protein]. (3R)-3-Hydroxyoctanoyl-[acyl-carrier protein] + NADP+ <=> 3-Oxooctanoyl-[acp] + NADPH + H+ (R04536, EC 1.1.1.100). Catalysed by 3-oxoacyl-[acyl-carrier protein] reductase: 142609627, 142628061.
(11) (3R)-3-Hydroxyoctanoyl-[acyl-carrier protein] <=> trans-Oct-2-enoyl-[acp]. Reaction R04537.
(12) trans-Oct-2-enoyl-[acp] <=> Octanoyl-[acp]. Octanoyl-[acp] + NAD+ <=> trans-Oct-2-enoyl-[acp] + NADH + H+ (R04958, EC 1.3.1.9). Catalysed by enoyl-[acyl-carrier protein] reductase I: 142607402. Alternatively: Octanoyl-[acp] + NADP+ <=> trans-Oct-2-enoyl-[acp] + NADPH + H+ (R04959, EC 1.3.1.10, 1.3.1.-). Catalysed by enoyl-[acyl-carrier protein] reductase I: 142607402; mitochondrial enoyl-[acyl-carrier protein] reductase / trans-2-enoyl-CoA reductase: 142606791.
(13) Octanoyl-[acp] + Malonyl-[acyl-carrier protein] => 3-Oxodecanoyl-[acp]. Reaction R04960.
(14) 3-Oxodecanoyl-[acp] <=> (3R)-3-Hydroxydecanoyl-[acyl-carrier protein]. (3R)-3-Hydroxydecanoyl-[acyl-carrier protein] + NADP+ <=> 3-Oxodecanoyl-[acp] + NADPH (R04534, EC 1.1.1.100). Catalysed by 3-oxoacyl-[acyl-carrier protein] reductase: 142609627, 142628061.
(15) (3R)-3-Hydroxydecanoyl-[acyl-carrier protein] <=> trans-Dec-2-enoyl-[acp]. Reaction R04535.
(16) trans-Dec-2-enoyl-[acp] <=> Decanoyl-[acp]. Decanoyl-[acp] + NAD+ <=> trans-Dec-2-enoyl-[acp] + NADH + H+ (R04961, EC 1.3.1.9). Catalysed by enoyl-[acyl-carrier protein] reductase I: 142607402. Alternatively: Decanoyl-[acp] + NADP+ <=> trans-Dec-2-enoyl-[acp] + NADPH + H+ (R04962, EC 1.3.1.10, 1.3.1.-). Catalysed by enoyl-[acyl-carrier protein] reductase I: 142607402; mitochondrial enoyl-[acyl-carrier protein] reductase / trans-2-enoyl-CoA reductase: 142606791.
(17) Decanoyl-[acp] + Malonyl-[acyl-carrier protein] => 3-Oxododecanoyl-[acp]. Reaction R04963.
(18) 3-Oxododecanoyl-[acp] <=> (3R)-3-Hydroxydodecanoyl-[acyl-carrier protein]. (3R)-3-Hydroxydodecanoyl-[acyl-carrier protein] + NADP+ <=> 3-Oxododecanoyl-[acp] + NADPH + H+ (R04964, EC 1.1.1.100). Catalysed by 3-oxoacyl-[acyl-carrier protein] reductase: 142609627, 142628061.
(19) (3R)-3-Hydroxydodecanoyl-[acyl-carrier protein] <=> trans-Dodec-2-enoyl-[acp]. Reaction R04965.
(20) trans-Dodec-2-enoyl-[acp] <=> Dodecanoyl-[acyl-carrier protein]. Dodecanoyl-[acyl-carrier protein] + NAD+ <=> trans-Dodec-2-enoyl-[acp] + NADH + H+ (R04724, EC 1.3.1.9). Catalysed by enoyl-[acyl-carrier protein] reductase I: 142607402. Alternatively: Dodecanoyl-[acyl-carrier protein] + NADP+ <=> trans-Dodec-2-enoyl-[acp] + NADPH + H+ (R04725, EC 1.3.1.10, 1.3.1.-). Catalysed by enoyl-[acyl-carrier protein] reductase I: 142607402; mitochondrial enoyl-[acyl-carrier protein] reductase / trans-2-enoyl-CoA reductase: 142606791.
(21) Dodecanoyl-[acyl-carrier protein] + Malonyl-[acyl-carrier protein] => 3-Oxotetradecanoyl-[acp]. Reaction R04726.
(22) 3-Oxotetradecanoyl-[acp] <=> (3R)-3-Hydroxytetradecanoyl-[acyl-carrier protein]. (3R)-3-Hydroxytetradecanoyl-[acyl-carrier protein] + NADP+ <=> 3-Oxotetradecanoyl-[acp] + NADPH + H+ (R04566, EC 1.1.1.100). Catalysed by 3-oxoacyl-[acyl-carrier protein] reductase: 142609627, 142628061.
(23) (3R)-3-Hydroxytetradecanoyl-[acyl-carrier protein] <=> trans-Tetradec-2-enoyl-[acp]. Reaction R04568.
(24) trans-Tetradec-2-enoyl-[acp] <=> Tetradecanoyl-[acp]. Tetradecanoyl-[acp] + NAD+ <=> trans-Tetradec-2-enoyl-[acp] + NADH + H+ (R04966, EC 1.3.1.9). Catalysed by enoyl-[acyl-carrier protein] reductase I: 142607402. Alternatively: Tetradecanoyl-[acp] + NADP+ <=> trans-Tetradec-2-enoyl-[acp] + NADPH + H+ (R04967, EC 1.3.1.10, 1.3.1.-). Catalysed by enoyl-[acyl-carrier protein] reductase I: 142607402; mitochondrial enoyl-[acyl-carrier protein] reductase / trans-2-enoyl-CoA reductase: 142606791.
(25) Tetradecanoyl-[acp] + Malonyl-[acyl-carrier protein] => 3-Oxohexadecanoyl-[acp]. Reaction R04968.
(26) 3-Oxohexadecanoyl-[acp] <=> (3R)-3-Hydroxypalmitoyl-[acyl-carrier protein]. (3R)-3-Hydroxypalmitoyl-[acyl-carrier protein] + NADP+ <=> 3-Oxohexadecanoyl-[acp] + NADPH + H+ (R04543, EC 1.1.1.100). Catalysed by 3-oxoacyl-[acyl-carrier protein] reductase: 142609627, 142628061.
(27) (3R)-3-Hydroxypalmitoyl-[acyl-carrier protein] <=> trans-Hexadec-2-enoyl-[acp]. Reaction R04544.
(28) trans-Hexadec-2-enoyl-[acp] <=> Hexadecanoyl-[acp]. Hexadecanoyl-[acp] + NAD+ <=> trans-Hexadec-2-enoyl-[acp] + NADH + H+ (R04969, EC 1.3.1.9). Catalysed by enoyl-[acyl-carrier protein] reductase I: 142607402. Alternatively: Hexadecanoyl-[acp] + NADP+ <=> trans-Hexadec-2-enoyl-[acp] + NADPH + H+ (R04970, EC 1.3.1.10, 1.3.1.-). Catalysed by enoyl-[acyl-carrier protein] reductase I: 142607402; mitochondrial enoyl-[acyl-carrier protein] reductase / trans-2-enoyl-CoA reductase: 142606791.

## Further reactions
Acetyl-CoA <=> Malonyl-CoA. ATP + Acetyl-CoA + HCO3- <=> ADP + Orthophosphate + Malonyl-CoA (R00742, EC 6.4.1.2). Catalysed by acetyl-CoA carboxylase carboxyl transferase subunit beta: accD (63648122); acetyl-CoA carboxylase / biotin carboxylase 1: 142613693.
Acetyl-CoA + Malonyl-[acyl-carrier protein] => Acetoacetyl-[acp]. Acetyl-CoA + Malonyl-[acyl-carrier protein] <=> Acetoacetyl-[acp] + CoA + CO2 (R10707, EC 2.3.1.180). Catalysed by 3-oxoacyl-[acyl-carrier-protein] synthase III: 142613125.
Hexadecanoic acid => Palmitoyl-CoA. ATP + Hexadecanoic acid + CoA <=> AMP + Palmitoyl-CoA + Diphosphate (R01280, EC 6.2.1.3). Catalysed by long-chain-fatty-acid---CoA ligase: 142615654, 142624518, 142628235, 142642944.
3-Oxoacyl-[acyl-carrier protein] <=> (3R)-3-Hydroxyacyl-[acyl-carrier protein]. (3R)-3-Hydroxyacyl-[acyl-carrier protein] + NADP+ <=> 3-Oxoacyl-[acyl-carrier protein] + NADPH + H+ (R02767, EC 1.1.1.100). Catalysed by 3-oxoacyl-[acyl-carrier protein] reductase: 142609627, 142628061.
trans-2,3-Dehydroacyl-[acyl-carrier protein] <=> Acyl-[acyl-carrier protein]. Acyl-[acyl-carrier protein] + NAD+ <=> trans-2,3-Dehydroacyl-[acyl-carrier protein] + NADH + H+ (R01403, EC 1.3.1.9). Catalysed by enoyl-[acyl-carrier protein] reductase I: 142607402.
trans-2,3-Dehydroacyl-[acyl-carrier protein] <=> Acyl-[acyl-carrier protein]. Acyl-[acyl-carrier protein] + NADP+ <=> trans-2,3-Dehydroacyl-[acyl-carrier protein] + NADPH + H+ (R01404, EC 1.3.1.10, 1.3.1.-). Catalysed by enoyl-[acyl-carrier protein] reductase I: 142607402; mitochondrial enoyl-[acyl-carrier protein] reductase / trans-2-enoyl-CoA reductase: 142606791.
3-Oxostearoyl-[acp] <=> (3R)-3-Hydroxyoctadecanoyl-[acyl-carrier protein]. 3-Oxostearoyl-[acp] + NADPH + H+ <=> (3R)-3-Hydroxyoctadecanoyl-[acyl-carrier protein] + NADP+ (R07763, EC 1.1.1.100). Catalysed by 3-oxoacyl-[acyl-carrier protein] reductase: 142609627, 142628061.
(2E)-Octadecenoyl-[acp] <=> Octadecanoyl-[acyl-carrier protein]. (2E)-Octadecenoyl-[acp] + NADH + H+ <=> Octadecanoyl-[acyl-carrier protein] + NAD+ (R07765, EC 1.3.1.9). Catalysed by enoyl-[acyl-carrier protein] reductase I: 142607402.
Oleoyl-[acyl-carrier protein] => (9Z)-Octadecenoic acid. Oleoyl-[acyl-carrier protein] + H2O <=> Acyl-carrier protein + (9Z)-Octadecenoic acid (R02814, EC 3.1.2.14). Catalysed by fatty acyl-ACP thioesterase A: 142619981.
Octadecanoyl-[acyl-carrier protein] => Octadecanoic acid. Octadecanoyl-[acyl-carrier protein] + H2O <=> Acyl-carrier protein + Octadecanoic acid (R08163, EC 3.1.2.14). Catalysed by fatty acyl-ACP thioesterase A: 142619981.
Octanoyl-[acp] => Octanoic acid. Octanoyl-[acp] + H2O <=> Acyl-carrier protein + Octanoic acid (R08157, EC 3.1.2.21). Catalysed by fatty acyl-ACP thioesterase B: 142631815.
Decanoyl-[acp] => Decanoic acid. Decanoyl-[acp] + H2O <=> Acyl-carrier protein + Decanoic acid (R08158, EC 3.1.2.21). Catalysed by fatty acyl-ACP thioesterase B: 142631815.
Dodecanoyl-[acyl-carrier protein] => Dodecanoic acid. Dodecanoyl-[acyl-carrier protein] + H2O <=> Acyl-carrier protein + Dodecanoic acid (R04014, EC 3.1.2.14, 3.1.2.21). Catalysed by fatty acyl-ACP thioesterase B: 142631815.
Tetradecanoyl-[acp] => Tetradecanoic acid. Tetradecanoyl-[acp] + H2O <=> Acyl-carrier protein + Tetradecanoic acid (R08159, EC 3.1.2.14). Catalysed by fatty acyl-ACP thioesterase B: 142631815.
Hexadecanoyl-[acp] => Hexadecanoic acid. Hexadecanoyl-[acp] + H2O <=> Acyl-carrier protein + Hexadecanoic acid (R01706, EC 3.1.2.14). Catalysed by fatty acyl-ACP thioesterase B: 142631815.
Hexadecenoyl-[acyl-carrier protein] => (9Z)-Hexadecenoic acid. Hexadecenoyl-[acyl-carrier protein] + H2O <=> Acyl-carrier protein + (9Z)-Hexadecenoic acid (R08162, EC 3.1.2.14). Catalysed by fatty acyl-ACP thioesterase A: 142619981.
Long-chain fatty acid => Long-chain acyl-CoA. ATP + Long-chain fatty acid + CoA <=> AMP + Diphosphate + Long-chain acyl-CoA (R00390, EC 6.2.1.3). Catalysed by long-chain-fatty-acid---CoA ligase: 142615654, 142624518, 142628235, 142642944.
Malonate => Malonyl-CoA. ATP + Malonate + CoA <=> AMP + Diphosphate + Malonyl-CoA (R12300, EC 6.2.1.76, 6.2.1.-). Catalysed by malonyl-CoA/methylmalonyl-CoA synthetase: 142636287.
Long-chain acyl-[acyl-carrier protein] => Long-chain fatty acid. Long-chain acyl-[acyl-carrier protein] + H2O <=> Acyl-carrier protein + Long-chain fatty acid (R12329, EC 3.1.2.14, 3.1.2.21). Catalysed by fatty acyl-ACP thioesterase B: 142631815; fatty acyl-ACP thioesterase A: 142619981.

Name of this pathway: Fatty acid biosynthesis - Castanea sativa (European chestnut)
KEGG pathway csaa00061
Class: Metabolism > Lipid metabolism

## Modules complete in this genome
beta-Oxidation, acyl-CoA synthesis (M00086)
Fatty acid biosynthesis, elongation (M00083)
